D-alanine biosynthesis in Saccharothrix variisporea

Class: Amino-acid biosynthesis. Proteins placed by automatic annotation (unreviewed entries).

Sub-pathway: D-alanine from L-alanine
Step 1 of 1: alanine racemase (EC 5.1.1.1). Genes: DFJ66_5477 (A0A495XEP3)
  L-alanine = D-alanine [RHEA:20249]
